Organism: Brachypodium distachyon
Source: MapMan bin assignment (PLAZA 5.0)

Glycerol-3-phosphate acyltransferase (6):
- LOC100824232 (probable glycerol-3-phosphate acyltransferase 3)
- LOC100825360 (probable glycerol-3-phosphate acyltransferase 2)
- LOC100828591 (probable glycerol-3-phosphate acyltransferase 3)
- LOC100841657 (probable glycerol-3-phosphate acyltransferase 3)
- LOC100841828 (probable glycerol-3-phosphate acyltransferase 3)
- LOC100845996 (probable glycerol-3-phosphate acyltransferase 3)

MapMan bin: Lipid metabolism > glycerolipid biosynthesis > phosphatidate > mitochondrial lysophosphatidate biosynthesis
Identifier: 5.2.1.3
Parent bin: Lipid metabolism > glycerolipid biosynthesis > phosphatidate
Child terms with annotated genes: Lipid metabolism > glycerolipid biosynthesis > phosphatidate > mitochondrial lysophosphatidate biosynthesis > glycerol-3-phosphate acyltransferase (GPAT1-3) (6)
